Homologous recombination - Aureibacter tunicatorum
KEGG pathway atk03440
Organism: Aureibacter tunicatorum (Prokaryotes > Bacteria > Bacteroidota > Aureibacter)
Projected from a reference pathway through KEGG orthologs, so not all of it need apply to this organism.
Class: Genetic Information Processing > Replication and repair

[Genes]
  AUTU_38740: single-stranded-DNA-specific exonuclease RecJ [K07462; EC 3.1.-.-]
  ssb (AUTU_35790): single-stranded DNA-binding protein [K03111]
  recF (AUTU_37890): DNA replication and repair protein RecF [K03629]
  AUTU_28200: hypothetical protein [K03584]
  recR (AUTU_02830): recombination protein RecR [K06187]
  recA (AUTU_34070): protein RecA [K03553]
  polA (AUTU_03080): DNA polymerase I [K02335; EC 2.7.7.7]
  ruvA (AUTU_02510): Holliday junction ATP-dependent DNA helicase RuvA [K03550]
  ruvB (AUTU_28680): Holliday junction ATP-dependent DNA helicase RuvB [K03551; EC 5.6.2.4]
  ruvC (AUTU_10080): crossover junction endodeoxyribonuclease RuvC [K01159; EC 3.1.21.10]
  recG (AUTU_35820): ATP-dependent DNA helicase RecG [K03655; EC 5.6.2.4]
  dnaE (AUTU_01520): DNA-directed DNA polymerase [K02337; EC 2.7.7.7]
  dnaN (AUTU_26070): DNA polymerase III subunit beta [K02338; EC 2.7.7.7]
  AUTU_07300: DNA polymerase III subunit gamma/tau [K02343; EC 2.7.7.7]
  holA (AUTU_15580): DNA polymerase III subunit delta [K02340; EC 2.7.7.7]
  AUTU_35130: DNA polymerase III subunit delta [K02341; EC 2.7.7.7]
  AUTU_15860: exonuclease [K02342; EC 2.7.7.7]
  AUTU_23240: DNA polymerase III subunit epsilon [K02342; EC 2.7.7.7]
  AUTU_32910: hypothetical protein [K02342; EC 2.7.7.7]
  priA (AUTU_17410): primosomal protein N' [K04066; EC 5.6.2.4]
